Organism: Candidatus Azobacteroides pseudotrichonymphae genomovar. CFP2. Proteins placed by automatic annotation (unreviewed entries).

Sub-pathway: L-histidine from 5-phospho-alpha-D-ribose 1-diphosphate
Step 3 of 9: phosphoribosyl-AMP cyclohydrolase (EC 3.5.4.19); phosphoribosyl-ATP diphosphatase (EC 3.6.1.31). Genes: hisI (CFPG_456, B6YR97)
  1-(5-phospho-beta-D-ribosyl)-5'-AMP + H2O = 1-(5-phospho-beta-D-ribosyl)-5-[(5-phospho-beta-D-ribosylamino)methylideneamino]imidazole-4-carboxamide [RHEA:20049]
  1-(5-phospho-beta-D-ribosyl)-ATP + H2O = 1-(5-phospho-beta-D-ribosyl)-5'-AMP + diphosphate + H(+) [RHEA:22828]
Step 5 of 9: imidazole glycerol-phosphate synthase (EC 4.3.2.10); glutaminase (EC 3.5.1.2). Genes: hisH (CFPG_037, B6YQ28)
  5-[(5-phospho-1-deoxy-D-ribulos-1-ylimino)methylamino]-1-(5-phospho-beta-D-ribosyl)imidazole-4-carboxamide + L-glutamine = D-erythro-1-(imidazol-4-yl)glycerol 3-phosphate + 5-amino-1-(5-phospho-beta-D-ribosyl)imidazole-4-carboxamide + L-glutamate + H(+) [RHEA:24793]
  L-glutamine + H2O = L-glutamate + NH4(+) [RHEA:15889]
Step 6 of 9: imidazoleglycerol-phosphate dehydratase (EC 4.2.1.19); histidinol-phosphatase (EC 3.1.3.15). Genes: hisB (CFPG_033, B6YQ24)
  D-erythro-1-(imidazol-4-yl)glycerol 3-phosphate = 3-(imidazol-4-yl)-2-oxopropyl phosphate + H2O [RHEA:11040]
  L-histidinol phosphate + H2O = L-histidinol + phosphate [RHEA:14465]
Step 7 of 9: histidinol-phosphate transaminase (EC 2.6.1.9). Genes: hisC (CFPG_032, B6YQ23)
  L-histidinol phosphate + 2-oxoglutarate = 3-(imidazol-4-yl)-2-oxopropyl phosphate + L-glutamate [RHEA:23744]
Step 9 of 9: histidinol dehydrogenase (EC 1.1.1.23). Genes: hisD (CFPG_031, B6YQ22)
  L-histidinol + 2 NAD(+) + H2O = L-histidine + 2 NADH + 3 H(+) [RHEA:20641]

Pathway: L-histidine biosynthesis (amino-acid biosynthesis) in Candidatus Azobacteroides pseudotrichonymphae genomovar. CFP2.
